Lipoprotein biosynthesis (diacylglyceryl transfer) in Bifidobacterium pseudolongum PV8-2

Class: Protein modification. Proteins placed by automatic annotation (unreviewed entries).

Member: phosphatidylglycerol--prolipoprotein diacylglyceryl transferase (EC 2.5.1.145). Genes: lgt (AH67_04285, A0A0A7I7L9)
  L-cysteinyl-[prolipoprotein] + a 1,2-diacyl-sn-glycero-3-phospho-(1'-sn-glycerol) = an S-1,2-diacyl-sn-glyceryl-L-cysteinyl-[prolipoprotein] + sn-glycerol 1-phosphate + H(+) [RHEA:56712]
